Organism: Streptomyces kanasensis. Proteins placed by automatic annotation (unreviewed entries).

Sub-pathway: L-cysteine from L-homocysteine and L-serine
Step 1 of 2: cystathionine beta-synthase (EC 4.2.1.22). Genes: ATE80_27705 (A0A117IUC7)
  L-homocysteine + L-serine = L,L-cystathionine + H2O [RHEA:10112]

Pathway: L-cysteine biosynthesis (amino-acid biosynthesis) in Streptomyces kanasensis.
